One subsystem of 2800387.3 (emmamglass/ProbioticsAndWomensHealth), a genome-scale metabolic model of Prevotella illustrans: 6 reactions and 7 genes.
The model file names no subsystems; reactions are grouped by the subsystem or pathway that their identifiers have in BiGG, VMH, KEGG or MetaCyc, so a group may be only a fragment of its pathway.
The model names genes by KEGG entries, such as peo:AS203_00030. These are probably homologs, not this organism's own genes.

1. Fructose-Bisphosphate Aldolase, Putative, EC 4.1.2.13
   Glycerone-phosphate + Glyceraldehyde3-phosphate <-> D-fructose-1,6-bisphosphate  (cytosol)
   Genes: peo:AS203_00030 or pmz:HMPREF0659_A5379

2. Fructose-1,6-Bisphosphatase, Putative / D-Fructose-1,6-Bisphosphate 1-Phosphohydrolase, Putative / Fbpase, Putative, EC 3.1.3.11
   D-fructose-1,6-bisphosphate + H2O <-> D-fructose-6-phosphate + Phosphate  (cytosol)
   Genes: poc:NCTC13071_01588

3. Phosphofructokinase, EC 2.7.1.11
   ATP + D-fructose-6-phosphate <-> ADP + H+ + D-fructose-1,6-bisphosphate  (cytosol)
   Genes: poc:NCTC13071_01318

4. 5,10-methylenetetrahydromethanopterin:glycine hydroxymethyltransferase, EC 2.1.2.-, 2.1.2.1
   H4MPT + L-Serine <-> 5,10-Methylenetetrahydromethanopterin + H2O + Glycine  (cytosol)
   Genes: pmz:HMPREF0659_A5624

5. S-FORMYLGLUTATHIONE-HYDROLASE-RXN, EC 3.1.2.12
   S-Formylglutathione + H2O <-> GSH + Formate + H+  (cytosol)
   Genes: mum:FCL38_09725

6. rxn07849, EC 1.2.99.5
   Formylmethanofuran + H2O <-> Methanofuran + Formate  (cytosol)
   Genes: aar:Acear_0784

Subsystem: Methane metabolism